Organism: Intoshia linei. Proteins placed by automatic annotation (unreviewed entries).

Other members. Genes: A3Q56_05257 (A0A177AYS9), A3Q56_02713 (A0A177B5I8), A3Q56_02458 (A0A177B690), A3Q56_01843 (A0A177B9U3), A3Q56_01161 (A0A177BA82), A3Q56_01482 (A0A177BB86), A3Q56_01053 (A0A177BC26)

Pathway: glycosylphosphatidylinositol-anchor biosynthesis (glycolipid biosynthesis) in Intoshia linei.
